AMP biosynthesis via de novo pathway in Micromonospora inyonensis

Class: Purine metabolism. Proteins placed by automatic annotation (unreviewed entries).

Sub-pathway: AMP from IMP
Step 1 of 2: adenylosuccinate synthase (EC 6.3.4.4). Genes: purA (GA0074694_1542, A0A1C6RGC5), purA (GA0074694_1535, A0A1C6RGN3)
  IMP + L-aspartate + GTP = N(6)-(1,2-dicarboxyethyl)-AMP + GDP + phosphate + 2 H(+) [RHEA:15753]
Step 2 of 2: adenylosuccinate lyase (EC 4.3.2.2). Genes: GA0074694_1563 (A0A1C6RGG9)
  (2S)-2-[5-amino-1-(5-phospho-beta-D-ribosyl)imidazole-4-carboxamido]succinate = 5-amino-1-(5-phospho-beta-D-ribosyl)imidazole-4-carboxamide + fumarate [RHEA:23920]
  N(6)-(1,2-dicarboxyethyl)-AMP = fumarate + AMP [RHEA:16853]
